Organism: Hydrococcus rivularis NIES-593. Proteins placed by automatic annotation (unreviewed entries).

Other members. Genes: NIES593_07170 (A0A1U7HLI7), NIES593_07125 (A0A1U7HLP6), NIES593_07165 (A0A1U7HLY5), NIES593_05395 (A0A1U7HNQ8), NIES593_05405 (A0A1U7HNR3)

Pathway: Fe-Mo cofactor biosynthesis (cofactor biosynthesis) in Hydrococcus rivularis NIES-593.
